Ligand: FGF1
Organism: Ovis aries
Protein name: Fibroblast growth factor 1

Receptors in cell-cell communication lists:
CD44: listed by ConnectomeDB2025; inferred from the human pair; PMID 29812912
CSPG4: listed by ConnectomeDB2025; inferred from the human pair; PMID 29812912
FGFR1: listed by ConnectomeDB2025; inferred from the human pair; PMID 10336501, 11032250, 16597617, 22442730, 24509440, 8663044, 8756477
FGFR2: listed by ConnectomeDB2025; inferred from the human pair; PMID 10618369, 11069186, 16597617
FGFR3: listed by ConnectomeDB2025; inferred from the human pair; PMID 14732692, 16597617, 21894939, 24509440
FGFR4: listed by ConnectomeDB2025; inferred from the human pair; PMID 10336501, 10736564, 16597617, 22442730, 8663044
ITGAV: listed by ConnectomeDB2025; inferred from the human pair; PMID 18441324
ITGB3: listed by ConnectomeDB2025; inferred from the human pair; PMID 18441324, 20422052
NRP1: listed by ConnectomeDB2025; inferred from the human pair; PMID 15695515
SDC2: listed by ConnectomeDB2025; inferred from the human pair; PMID 7524669